MapMan bin: Protein biosynthesis > ribosome biogenesis > large ribosomal subunit (LSU) > LSU proteome > component RPL14
Species: Lolium perenne
Database: MapMan bin assignment (PLAZA 5.0)
Identifier: 17.1.2.1.15
Parent bin: Protein biosynthesis > ribosome biogenesis > large ribosomal subunit (LSU) > LSU proteome

Genes assigned to this bin (1):
- V3.Lp_chr2_0G17950
